MapMan bin: Secondary metabolism > phenolics > flavonoid biosynthesis > chalcones > chalcone synthase activity
Species: Malus domestica
Database: MapMan bin assignment (PLAZA 5.0)
Identifier: 9.2.2.2.1
Parent bin: Secondary metabolism > phenolics > flavonoid biosynthesis > chalcones
Child terms with annotated genes: Secondary metabolism > phenolics > flavonoid biosynthesis > chalcones > chalcone synthase activity > chalcone synthase (CHS) (9); Secondary metabolism > phenolics > flavonoid biosynthesis > chalcones > chalcone synthase activity > regulatory substrate adaptor of SCF ubiquitin ligase (KFB-CHS) (3)

Secondary metabolism > phenolics > flavonoid biosynthesis > chalcones > chalcone synthase activity > chalcone synthase (CHS) (9):
- MD04G1003000
- MD04G1003300
- MD04G1003400
- MD04G1111500
- MD13G1285100
- MD14G1160800
- MD15G1131700
- MD15G1132000
- MD15G1132300

Secondary metabolism > phenolics > flavonoid biosynthesis > chalcones > chalcone synthase activity > regulatory substrate adaptor of SCF ubiquitin ligase (KFB-CHS) (3):
MD13G1095300, MD16G1096400, MD16G1096500
